MapMan bin: Protein homeostasis > proteolysis > cysteine-type peptidase activities > C50-class protease separase (AESP)
Species: Setaria italica
Database: MapMan bin assignment (PLAZA 5.0)
Identifier: 19.4.1.6
Parent bin: Protein homeostasis > proteolysis > cysteine-type peptidase activities

Genes assigned to this bin (3):
- Seita.4G279700
- Seita.1G334600
- Seita.4G280700
